CDP-diacylglycerol biosynthesis in Nitrospirillum viridazoti CBAmc

Class: Phospholipid metabolism. Proteins placed by automatic annotation (unreviewed entries).

Sub-pathway: CDP-diacylglycerol from sn-glycerol 3-phosphate
Step 3 of 3: phosphatidate cytidylyltransferase (EC 2.7.7.41). Genes: Y958_08105 (A0A248JQG5)
  a 1,2-diacyl-sn-glycero-3-phosphate + CTP + H(+) = a CDP-1,2-diacyl-sn-glycerol + diphosphate [RHEA:16229]
